O-Antigen nucleotide sugar biosynthesis - Bartonella apihabitans
KEGG pathway bapa00541
Organism: Bartonella apihabitans (Prokaryotes > Bacteria > Alphaproteobacteria > Bartonella)
Projected from a reference pathway through KEGG orthologs, so not all of it need apply to this organism.
Class: Metabolism > Glycan biosynthesis and metabolism

dTDP-L-Rha biosynthesis, Glc-1P => dTDP-L-Rha (module M00793, complete in this genome)
Step 1: D-Glucose 1-phosphate => dTDP-glucose. dTTP + D-Glucose 1-phosphate <=> Diphosphate + dTDP-glucose (R02328, EC 2.7.7.24). Catalysed by glucose-1-phosphate thymidylyltransferase: BBC0178_001320.
Step 2: dTDP-glucose => dTDP-4-oxo-6-deoxy-D-glucose. dTDP-glucose <=> dTDP-4-oxo-6-deoxy-D-glucose + H2O (R06513, EC 4.2.1.46). Catalysed by dTDP-glucose 4,6-dehydratase: BBC0178_001300.
Step 3: dTDP-4-oxo-6-deoxy-D-glucose <=> dTDP-4-dehydro-beta-L-rhamnose (R06514, EC 5.1.3.13). Catalysed by dTDP-4-dehydrorhamnose 3,5-epimerase: BBC0178_001310.
Step 4: dTDP-4-dehydro-beta-L-rhamnose => dTDP-L-rhamnose. dTDP-L-rhamnose + NADP+ <=> dTDP-4-dehydro-beta-L-rhamnose + NADPH + H+ (R02777, EC 1.1.1.133). Catalysed by dTDP-4-dehydrorhamnose reductase: BBC0178_001290.

CMP-KDO biosynthesis, ribulose-5P => CMP-KDO (module M00063, partly present)
Step 1: D-Ribulose 5-phosphate <=> D-Arabinose 5-phosphate. D-Arabinose 5-phosphate <=> D-Ribulose 5-phosphate (R01530, EC 5.3.1.13). Catalysed by arabinose-5-phosphate isomerase: BBC0178_005890.
Step 2: D-Arabinose 5-phosphate => 3-Deoxy-D-manno-octulosonate 8-phosphate. 3-Deoxy-D-manno-octulosonate 8-phosphate + Orthophosphate <=> Phosphoenolpyruvate + D-Arabinose 5-phosphate + H2O (R03254, EC 2.5.1.55). Catalysed by 2-dehydro-3-deoxyphosphooctonate aldolase (KDO 8-P synthase): BBC0178_009140.
Step 3: 3-Deoxy-D-manno-octulosonate 8-phosphate => 3-Deoxy-D-manno-octulosonate. Reaction R03350. No gene is listed for this step.
Step 4: 3-Deoxy-D-manno-octulosonate => CMP-3-deoxy-D-manno-octulosonate. CTP + 3-Deoxy-D-manno-octulosonate <=> Diphosphate + CMP-3-deoxy-D-manno-octulosonate (R03351, EC 2.7.7.38). Catalysed by 3-deoxy-manno-octulosonate cytidylyltransferase (CMP-KDO synthetase): BBC0178_003120.

Further reactions
  UDP-glucose => UDP-glucuronate. UDP-glucose + H2O + 2 NAD+ <=> UDP-glucuronate + 2 NADH + 2 H+ (R00286, EC 1.1.1.22). Catalysed by UDPglucose 6-dehydrogenase: BBC0178_015450.
  UDP-2-acetamido-2-deoxy-alpha-D-ribo-hex-3-uluronate => UDP-2-acetamido-3-amino-2,3-dideoxy-alpha-D-glucuronate. UDP-2-acetamido-2-deoxy-alpha-D-ribo-hex-3-uluronate + L-Glutamate <=> UDP-2-acetamido-3-amino-2,3-dideoxy-alpha-D-glucuronate + 2-Oxoglutarate (R10141, EC 2.6.1.98). Catalysed by UDP-2-acetamido-2-deoxy-ribo-hexuluronate aminotransferase: BBC0178_016700.
  D-Glucose 1-phosphate <=> UDP-glucose. UTP + D-Glucose 1-phosphate <=> Diphosphate + UDP-glucose (R00289, EC 2.7.7.9). Catalysed by UTP--glucose-1-phosphate uridylyltransferase: BBC0178_005880.
  N-Acetyl-alpha-D-glucosamine 1-phosphate => UDP-N-acetyl-alpha-D-glucosamine. UTP + N-Acetyl-alpha-D-glucosamine 1-phosphate <=> Diphosphate + UDP-N-acetyl-alpha-D-glucosamine (R00416, EC 2.7.7.23). Catalysed by bifunctional UDP-N-acetylglucosamine pyrophosphorylase / glucosamine-1-phosphate N-acetyltransferase: BBC0178_012090.

Modules complete in this genome
  dTDP-L-Rha biosynthesis, Glc-1P => dTDP-L-Rha (M00793)
